L-threonine biosynthesis in Pectinatus cerevisiiphilus

Class: Amino-acid biosynthesis. Proteins placed by automatic annotation (unreviewed entries).

Sub-pathway: L-threonine from L-aspartate
Step 1 of 5: aspartate kinase (EC 2.7.2.4). Genes: EDC37_106157 (A0A4R3K9R7)
  L-aspartate + ATP = 4-phospho-L-aspartate + ADP [RHEA:23776]
Step 2 of 5: aspartate-semialdehyde dehydrogenase (EC 1.2.1.11). Genes: asd (EDC37_10377, A0A4R3KCR4)
  L-aspartate 4-semialdehyde + phosphate + NADP(+) = 4-phospho-L-aspartate + NADPH + H(+) [RHEA:24284]
Step 3 of 5: homoserine dehydrogenase (EC 1.1.1.3). Genes: EDC37_11561 (A0A4R3K467)
  L-homoserine + NADP(+) = L-aspartate 4-semialdehyde + NADPH + H(+) [RHEA:15761]
Step 4 of 5: homoserine kinase (EC 2.7.1.39). Genes: thrB (EDC37_11562, A0A4R3K4B7)
  L-homoserine + ATP = O-phospho-L-homoserine + ADP + H(+) [RHEA:13985]
